One subsystem of EMBL GEMs Chitinophaga jiangningensis DSM 27406, a genome-scale metabolic model of Chitinophaga jiangningensis DSM 27406: 121 reactions and 41 genes.
The model file names no subsystems; reactions are grouped by the subsystem or pathway that their identifiers have in BiGG, VMH, KEGG or MetaCyc, so a group may be only a fragment of its pathway.

- 1,2-Diacyl-sn-glycerol (didodecanoyl, n-C12:0) [periplasm] => 1,2-Diacyl-sn-glycerol (didodecanoyl, n-C12:0) [cytosol]. 1,2 diacylglycerol transport via flipping (periplasm to cytoplasm, n-C12:0), no gene assigned.
- 1,2-Diacyl-sn-glycerol (ditetradecanoyl, n-C14:0) [periplasm] => 1,2-Diacyl-sn-glycerol (ditetradecanoyl, n-C14:0) [cytosol]. 1,2 diacylglycerol transport via flipping (periplasm to cytoplasm, n-C14:0), no gene assigned.
- 1,2-Diacyl-sn-glycerol (ditetradec-7-enoyl, n-C14:1) [periplasm] => 1,2-Diacyl-sn-glycerol (ditetradec-7-enoyl, n-C14:1) [cytosol]. 1,2 diacylglycerol transport via flipping (periplasm to cytoplasm, n-C14:1), no gene assigned.
- 1,2-Diacyl-sn-glycerol (dihexadecanoyl, n-C16:0) [periplasm] => 1,2-Diacyl-sn-glycerol (dihexadecanoyl, n-C16:0) [cytosol]. 1,2 diacylglycerol transport via flipping (periplasm to cytoplasm, n-C16:0), no gene assigned.
- 1,2-Diacyl-sn-glycerol (dihexadec-9-enoyl, n-C16:1) [periplasm] => 1,2-Diacyl-sn-glycerol (dihexadec-9-enoyl, n-C16:1) [cytosol]. 1,2 diacylglycerol transport via flipping (periplasm to cytoplasm, n-C16:1), no gene assigned.
- 1,2-Diacyl-sn-glycerol (dioctadecanoyl, n-C18:0) [periplasm] => 1,2-Diacyl-sn-glycerol (dioctadecanoyl, n-C18:0) [cytosol]. 1,2 diacylglycerol transport via flipping (periplasm to cytoplasm, n-C18:0), no gene assigned.
- 1,2-Diacyl-sn-glycerol (dioctadec-11-enoyl, n-C18:1) [periplasm] => 1,2-Diacyl-sn-glycerol (dioctadec-11-enoyl, n-C18:1) [cytosol]. 1,2 diacylglycerol transport via flipping (periplasm to cytoplasm, n-C18:1), no gene assigned.
- 2-Acyl-sn-glycero-3-phosphoethanolamine (n-C12:0) [periplasm] => 2-Acyl-sn-glycero-3-phosphoethanolamine (n-C12:0) [cytosol]. 2-Acyl-sn-glycero-3-phosphoethanolamine (n-C12:0) transporter via facilitated diffusion (periplasm), no gene assigned.
- 2-Acyl-sn-glycero-3-phosphoethanolamine (n-C14:0) [periplasm] => 2-Acyl-sn-glycero-3-phosphoethanolamine (n-C14:0) [cytosol]. 2-Acyl-sn-glycero-3-phosphoethanolamine (n-C14:0) transporter via facilitated diffusion (periplasm), no gene assigned.
- 2-Acyl-sn-glycero-3-phosphoethanolamine (n-C14:1) [periplasm] => 2-Acyl-sn-glycero-3-phosphoethanolamine (n-C14:1) [cytosol]. 2-Acyl-sn-glycero-3-phosphoethanolamine (n-C14:1) transporter via facilitated diffusion (periplasm), no gene assigned.
- 2-Acyl-sn-glycero-3-phosphoethanolamine (n-C16:0) [periplasm] => 2-Acyl-sn-glycero-3-phosphoethanolamine (n-C16:0) [cytosol]. 2-Acyl-sn-glycero-3-phosphoethanolamine (n-C16:0) transporter via facilitated diffusion (periplasm), no gene assigned.
- 2-Acyl-sn-glycero-3-phosphoethanolamine (n-C18:0) [periplasm] => 2-Acyl-sn-glycero-3-phosphoethanolamine (n-C18:0) [cytosol]. 2-Acyl-sn-glycero-3-phosphoethanolamine (n-C18:0) transporter via facilitated diffusion (periplasm), no gene assigned.
- 2-Acyl-sn-glycero-3-phosphoglycerol (n-C16:0) [periplasm] => 2-Acyl-sn-glycero-3-phosphoglycerol (n-C16:0) [cytosol]. 2-Acyl-sn-glycero-3-phosphoglycerol (n-C16:0) transporter via facilitated diffusion (periplasm), no gene assigned.
- 2-Acyl-sn-glycero-3-phosphoglycerol (n-C16:1) [periplasm] => 2-Acyl-sn-glycero-3-phosphoglycerol (n-C16:1) [cytosol]. 2-Acyl-sn-glycero-3-phosphoglycerol (n-C16:1) transporter via facilitated diffusion (periplasm), no gene assigned.
- 2-Acyl-sn-glycero-3-phosphoglycerol (n-C18:1) [periplasm] => 2-Acyl-sn-glycero-3-phosphoglycerol (n-C18:1) [cytosol]. 2-Acyl-sn-glycero-3-phosphoglycerol (n-C18:1) transporter via facilitated diffusion (periplasm), no gene assigned.
- H+ [periplasm] + 2-Dehydro-D-gluconate [periplasm] => H+ [cytosol] + 2-Dehydro-D-gluconate [cytosol]. 2DHGLCNkt tpp, no gene assigned.
- H+ [periplasm] + 3,4-Dihydroxybenzoate [periplasm] <=> H+ [cytosol] + 3,4-Dihydroxybenzoate [cytosol]. 3,4DHBZ1t LPAREN pp RPAREN, no gene assigned.
- 3-Hydroxypropanoate [cytosol] + H+ [cytosol] => 3-Hydroxypropanoate [periplasm] + H+ [periplasm]. 3-hydroxypropionate transport via proton symport (periplasm), no gene assigned.
- H+ [periplasm] + 4-Hydroxyphenylacetate [periplasm] => H+ [cytosol] + 4-Hydroxyphenylacetate [cytosol]. 4 hydroxyphenylacetate transport in via proton symport periplasm, encoded by WP_073079889.1 or WP_073083805.1.
- H+ [periplasm] + 4-Hydroxy-L-threonine [periplasm] <=> 4-Hydroxy-L-threonine [cytosol] + H+ [cytosol]. 4-hydroxy-L-threonine transport, no gene assigned.
- 5-Dehydro-D-gluconate [periplasm] + H+ [periplasm] <=> 5-Dehydro-D-gluconate [cytosol] + H+ [cytosol]. 5-Dehydro-D-gluconate transport via proton symport, reversible (periplasm), encoded by WP_073077721.1.
- Acetate [periplasm] + H+ [periplasm] <=> Acetate [cytosol] + H+ [cytosol]. Acetate reversible transport via proton symport (periplasm), encoded by WP_073083278.1.
- Acetate [periplasm] + Sodium [periplasm] <=> Acetate [cytosol] + Sodium [cytosol]. Na+/Acetate symport (periplasm), encoded by WP_073086385.1.
- Adenine [periplasm] + H+ [periplasm] <=> Adenine [cytosol] + H+ [cytosol]. Adenine transport via proton symport (reversible) (periplasm), encoded by WP_073077486.1.
- 2-Oxoglutarate [periplasm] + H+ [periplasm] <=> 2-Oxoglutarate [cytosol] + H+ [cytosol]. 2-oxoglutarate reversible transport via symport (periplasm), encoded by WP_073086967.1.
- Arsenite [cytosol] + Sodium [periplasm] => Sodium [cytosol] + Arsenite [periplasm]. Arsenite transporter via sodium antiport (periplasm), encoded by WP_073085001.1.
- L-Aspartate [periplasm] + 2 H+ [periplasm] => L-Aspartate [cytosol] + 2 H+ [cytosol]. Aspartate transport via proton symport (2 H) (periplasm), encoded by WP_073083278.1 or WP_083550487.1.
- L-Aspartate [periplasm] + 3 H+ [periplasm] => L-Aspartate [cytosol] + 3 H+ [cytosol]. L-asparate transport via proton symport (3 H) (periplasm), encoded by WP_073080859.1.
- L-Aspartate [periplasm] + H+ [periplasm] => L-Aspartate [cytosol] + H+ [cytosol]. L-aspartate transport in via proton symport (periplasm), encoded by WP_073083278.1.
- H+ [periplasm] + Benzyl alcohol [periplasm] => H+ [cytosol] + Benzyl alcohol [cytosol]. Benzyl alcohol transport in via proton symport (periplasm), no gene assigned.
- H+ [periplasm] + Benzoate [periplasm] => H+ [cytosol] + Benzoate [cytosol]. Benzoate transport in via proton symport (periplasm), encoded by WP_073083278.1.
- ATP [cytosol] + H2O [cytosol] + Cys-Gly [periplasm] => ADP [cytosol] + Cys-Gly [cytosol] + H+ [cytosol] + Phosphate [cytosol]. L-Cysteinylglycine (Cys-Gly) transport via ABC system (periplasm), no gene assigned.
- CO2 [periplasm] <=> CO2 [cytosol]. CO2 transporter via diffusion (periplasm), spontaneous (no gene).
- L-Carnitine [periplasm] + H+ [periplasm] <=> L-Carnitine [cytosol] + H+ [cytosol]. L-carnitine outward transport (H+ antiport), encoded by WP_073083282.1.
- D-Alanine [periplasm] + H+ [periplasm] => D-Alanine [cytosol] + H+ [cytosol]. D-alanine transport in via proton symport (periplasm), no gene assigned.
- H+ [periplasm] + D Arabinose [cytosol] => H+ [cytosol] + D Arabinose [periplasm]. D-arabinose transport via proton antiport (periplasm), encoded by WP_073083652.1 or WP_073086522.1.
- Ethanol [periplasm] <=> Ethanol [cytosol]. Ethanol reversible transport via diffusion (periplasm), spontaneous (no gene).
- Formamide [cytosol] <=> Formamide [periplasm]. Formamide transport, no gene assigned.
- L-Fucose [periplasm] + H+ [periplasm] <=> L-Fucose [cytosol] + H+ [cytosol]. L-fucose transport via proton symport (periplasm), encoded by WP_073076925.1.
- Fumarate [periplasm] + 2 H+ [periplasm] => Fumarate [cytosol] + 2 H+ [cytosol]. Fumarate transport via proton symport (2 H) (periplasm), encoded by WP_073083278.1 or WP_083550487.1.
- Succinate [cytosol] + Fumarate [periplasm] <=> Fumarate [cytosol] + Succinate [periplasm]. Succinate:fumarate antiporter (periplasm), encoded by WP_073080859.1.
- 2 H+ [periplasm] + Succinate [periplasm] => 2 H+ [cytosol] + Succinate [cytosol]. Succinate transport via proton symport (2 H) (periplasm), encoded by WP_073083278.1 or WP_083550487.1.
- Succinate [cytosol] + H+ [periplasm] => H+ [cytosol] + Succinate [periplasm]. Succinate transport out via proton antiport (periplasm), no gene assigned.
- 3 H+ [periplasm] + Succinate [periplasm] => 3 H+ [cytosol] + Succinate [cytosol]. Succintate transport via proton symport (3 H) (periplasm), encoded by WP_073080859.1.
- Fumarate [periplasm] + 3 H+ [periplasm] => Fumarate [cytosol] + 3 H+ [cytosol]. Fumarate transport via proton symport (3 H) (periplasm), encoded by WP_073080859.1.
- L-Galactonate [periplasm] + H+ [periplasm] => L-Galactonate [cytosol] + H+ [cytosol]. L-galactonate transport via proton symport (periplasm), encoded by WP_073079889.1.
- D-Galacturonate [periplasm] + H+ [periplasm] <=> D-Galacturonate [cytosol] + H+ [cytosol]. D-galacturonate transport via proton symport, reversible (periplasm), encoded by WP_073077422.1 or WP_073086322.1.
- D-Gluconate [periplasm] + H+ [periplasm] <=> D-Gluconate [cytosol] + H+ [cytosol]. D-gluconate transport via proton symport, reversible (periplasm), encoded by WP_073077721.1.
- D-Glucuronate [periplasm] + H+ [periplasm] <=> D-Glucuronate [cytosol] + H+ [cytosol]. D-glucuronate transport via proton symport, reversible (periplasm), encoded by WP_073077422.1 or WP_073086322.1.
- 4-Aminobutanoate [cytosol] + L-Glutamate [periplasm] <=> L-Glutamate [cytosol] + 4-Aminobutanoate [periplasm]. 4-aminobutyrate/glutamate antiport (periplasm), encoded by WP_073078059.1.
- L-Glutamate [periplasm] + H+ [periplasm] <=> L-Glutamate [cytosol] + H+ [cytosol]. L-glutamate transport via proton symport, reversible (periplasm), encoded by WP_073083278.1.
- Glycolate [periplasm] + H+ [periplasm] <=> Glycolate [cytosol] + H+ [cytosol]. Glycolate transport via proton symport, reversible (periplasm), no gene assigned.
- Glycolate [periplasm] + Sodium [periplasm] => Glycolate [cytosol] + Sodium [cytosol]. Glycolate transport via sodium symport (periplasm), encoded by WP_073086385.1.
- Glycerol [cytosol] <=> Glycerol [periplasm]. Glycerol transport via channel (periplasm), spontaneous (no gene).
- ATP [cytosol] + Reduced glutathione [cytosol] + H2O [cytosol] => ADP [cytosol] + H+ [cytosol] + Phosphate [cytosol] + Reduced glutathione [periplasm]. Glutathione export via ABC system (cytoplasm to periplasm), encoded by WP_073084900.1.
- Guanine [periplasm] + H+ [periplasm] => Guanine [cytosol] + H+ [cytosol]. Guanine transport in via proton symport (periplasm), encoded by WP_073077486.1.
- H2O [periplasm] <=> H2O [cytosol]. H2O transport via diffusion (periplasm), encoded by WP_073081478.1 (can also be spontaneous).
- Hydrogen sulfide [cytosol] => Hydrogen sulfide [periplasm]. H2s transport (periplasm), spontaneous (no gene).
- H2 [periplasm] <=> H2 [cytosol]. Hydrogen transport diffusion (periplasm), spontaneous (no gene).
- H+ [periplasm] + L-Histidine [periplasm] <=> H+ [cytosol] + L-Histidine [cytosol]. L-histidine reversible transport via proton symport (periplasm), encoded by WP_073079338.1.
- H+ [periplasm] + Hypoxanthine [periplasm] => H+ [cytosol] + Hypoxanthine [cytosol]. Hypoxanthine transport in via proton symport (periplasm), encoded by WP_073077486.1.
- H+ [periplasm] + L-Idonate [periplasm] <=> H+ [cytosol] + L-Idonate [cytosol]. L-idonate transport via proton symport, reversible (periplasm) (EC 3.6.3), encoded by WP_073077721.1.
- Myo-Inositol [periplasm] + Sodium [periplasm] => Myo-Inositol [cytosol] + Sodium [cytosol]. Na+/myo-inositol symporter (periplasm), encoded by WP_073086454.1.
- ATP [cytosol] + H2O [cytosol] + KDO(2)-lipid IV(A) [cytosol] => ADP [cytosol] + H+ [cytosol] + Phosphate [cytosol] + KDO(2)-lipid IV(A) [periplasm]. KDO(2)-lipid IV A transport via ABC system (periplasm), encoded by WP_073081752.1 or WP_073084052.1.
- L-alanine-D-glutamate [periplasm] + H+ [periplasm] => L-alanine-D-glutamate [cytosol] + H+ [cytosol]. L-alanyl-D-glutamate transport in via proton symport (periplasm), encoded by WP_073078298.1 or WP_073085038.1.
- Lactose [cytosol] + H+ [periplasm] => H+ [cytosol] + Lactose [periplasm]. Lactose transport via proton aniport (periplasm), encoded by WP_073086522.1.
- H+ [periplasm] + L-Lyxose [periplasm] => H+ [cytosol] + L-Lyxose [cytosol]. L-Lyxose transport via proton symport (periplasm), encoded by WP_073079374.1.
- 2 H+ [periplasm] + L-Malate [periplasm] => 2 H+ [cytosol] + L-Malate [cytosol]. Malate transport via proton symport (2 H) (periplasm), encoded by WP_073083278.1 or WP_083550487.1.
- 3 H+ [periplasm] + L-Malate [periplasm] => 3 H+ [cytosol] + L-Malate [cytosol]. Malate transport via proton symport (3 H) (periplasm), encoded by WP_073080859.1.
- Methanol [periplasm] <=> Methanol [cytosol]. Methanol reversible transport via diffusion (periplasm), spontaneous (no gene).
- Nitrogen [periplasm] <=> Nitrogen [cytosol]. Nitrogen exchange, diffusion (periplasm), no gene assigned.
- 2 H+ [periplasm] + Oxaloacetate [periplasm] => 2 H+ [cytosol] + Oxaloacetate [cytosol]. Oxaloacetate transport via proton symport 2 H  periplasm, encoded by WP_083550487.1.
- 2 H+ [periplasm] + Orotate [periplasm] => 2 H+ [cytosol] + Orotate [cytosol]. Orotate transport via proton symport (2 H) (periplasm), encoded by WP_083550487.1.
- Formate [cytosol] + Oxalate [periplasm] <=> Oxalate [cytosol] + Formate [periplasm]. Oxalate:Formate antiporter (periplasm), no gene assigned.
- ATP [cytosol] + H2O [cytosol] + 1,2-didodecanoyl-sn-glycerol 3-phosphate [cytosol] => ADP [cytosol] + H+ [cytosol] + Phosphate [cytosol] + 1,2-didodecanoyl-sn-glycerol 3-phosphate [periplasm]. Phosphatidate transport via ABC system (n-C12:0, periplasm), encoded by WP_073081752.1 or WP_073084052.1.
- ATP [cytosol] + H2O [cytosol] + 1,2-ditetradecanoyl-sn-glycerol 3-phosphate [cytosol] => ADP [cytosol] + H+ [cytosol] + Phosphate [cytosol] + 1,2-ditetradecanoyl-sn-glycerol 3-phosphate [periplasm]. Phosphatidate transport via ABC system (n-C14:0, periplasm), encoded by WP_073081752.1 or WP_073084052.1.
- ATP [cytosol] + H2O [cytosol] + 1,2-ditetradec-7-enoyl-sn-glycerol 3-phosphate [cytosol] => ADP [cytosol] + H+ [cytosol] + Phosphate [cytosol] + 1,2-ditetradec-7-enoyl-sn-glycerol 3-phosphate [periplasm]. Phosphatidate transport via ABC system (n-C14:1, periplasm), encoded by WP_073081752.1 or WP_073084052.1.
- ATP [cytosol] + H2O [cytosol] + 1,2-dihexadecanoyl-sn-glycerol 3-phosphate [cytosol] => ADP [cytosol] + H+ [cytosol] + Phosphate [cytosol] + 1,2-dihexadecanoyl-sn-glycerol 3-phosphate [periplasm]. Phosphatidate transport via ABC system (n-C16:0, periplasm), encoded by WP_073081752.1 or WP_073084052.1.
- ATP [cytosol] + H2O [cytosol] + 1,2-dihexadec-9-enoyl-sn-glycerol 3-phosphate [cytosol] => ADP [cytosol] + H+ [cytosol] + Phosphate [cytosol] + 1,2-dihexadec-9-enoyl-sn-glycerol 3-phosphate [periplasm]. Phosphatidate transport via ABC system (n-C16:1, periplasm), encoded by WP_073081752.1 or WP_073084052.1.
- ATP [cytosol] + H2O [cytosol] + 1,2-dioctadecanoyl-sn-glycerol 3-phosphate [cytosol] => ADP [cytosol] + H+ [cytosol] + Phosphate [cytosol] + 1,2-dioctadecanoyl-sn-glycerol 3-phosphate [periplasm]. Phosphatidate transport via ABC system (n-C18:0, periplasm), encoded by WP_073081752.1 or WP_073084052.1.
- ATP [cytosol] + H2O [cytosol] + 1,2-dioctadec-11-enoyl-sn-glycerol 3-phosphate [cytosol] => ADP [cytosol] + H+ [cytosol] + Phosphate [cytosol] + 1,2-dioctadec-11-enoyl-sn-glycerol 3-phosphate [periplasm]. Phosphatidate transport via ABC system (n-C18:1, periplasm), encoded by WP_073081752.1 or WP_073084052.1.
- Sodium [periplasm] + Phenylacetic acid [periplasm] <=> Sodium [cytosol] + Phenylacetic acid [cytosol]. Phenylacetic acid transport via sodium symport MSF, no gene assigned.
- ATP [cytosol] + H2O [cytosol] + Phosphatidylethanolamine (didodecanoyl, n-C12:0) [cytosol] => ADP [cytosol] + H+ [cytosol] + Phosphate [cytosol] + Phosphatidylethanolamine (didodecanoyl, n-C12:0) [periplasm]. Phosphatidylethanolamine transport via ABC system (n-C12:0, periplasm), encoded by WP_073080270.1 or WP_073081752.1 or WP_073084052.1.
- ATP [cytosol] + H2O [cytosol] + Phosphatidylethanolamine (ditetradecanoyl, n-C14:0) [cytosol] => ADP [cytosol] + H+ [cytosol] + Phosphate [cytosol] + Phosphatidylethanolamine (ditetradecanoyl, n-C14:0) [periplasm]. Phosphatidylethanolamine transport via ABC system (n-C14:0, periplasm), encoded by WP_073081752.1 or WP_073084052.1.
- ATP [cytosol] + H2O [cytosol] + Phosphatidylethanolamine (ditetradec-7-enoyl, n-C14:1) [cytosol] => ADP [cytosol] + H+ [cytosol] + Phosphate [cytosol] + Phosphatidylethanolamine (ditetradec-7-enoyl, n-C14:1) [periplasm]. Phosphatidylethanolamine transport via ABC system (n-C14:1, periplasm), encoded by WP_073081752.1 or WP_073084052.1.
- ATP [cytosol] + H2O [cytosol] + Phosphatidylethanolamine (dihexadecanoyl, n-C16:0) [cytosol] => ADP [cytosol] + H+ [cytosol] + Phosphate [cytosol] + Phosphatidylethanolamine (dihexadecanoyl, n-C16:0) [periplasm]. Phosphatidylethanolamine transport via ABC system (n-C16:0, periplasm), encoded by WP_073080270.1 or WP_073081752.1 or WP_073084052.1.
- ATP [cytosol] + H2O [cytosol] + Phosphatidylethanolamine (dihexadec-9enoyl, n-C16:1) [cytosol] => ADP [cytosol] + H+ [cytosol] + Phosphate [cytosol] + Phosphatidylethanolamine (dihexadec-9enoyl, n-C16:1) [periplasm]. Phosphatidylethanolamine transport via ABC system (n-C16:1, periplasm), encoded by WP_073080270.1 or WP_073081752.1 or WP_073084052.1.
- ATP [cytosol] + H2O [cytosol] + Phosphatidylethanolamine (dioctadecanoyl, n-C18:0) [cytosol] => ADP [cytosol] + H+ [cytosol] + Phosphate [cytosol] + Phosphatidylethanolamine (dioctadecanoyl, n-C18:0) [periplasm]. Phosphatidylethanolamine transport via ABC system (n-C18:0, periplasm), encoded by WP_073080270.1 or WP_073081752.1 or WP_073084052.1.
- ATP [cytosol] + H2O [cytosol] + Phosphatidylethanolamine (dioctadec-11-enoyl, n-C18:1) [cytosol] => ADP [cytosol] + H+ [cytosol] + Phosphate [cytosol] + Phosphatidylethanolamine (dioctadec-11-enoyl, n-C18:1) [periplasm]. Phosphatidylethanolamine transport via ABC system (n-C18:1, periplasm), encoded by WP_073080270.1 or WP_073081752.1 or WP_073084052.1.
- ATP [cytosol] + H2O [cytosol] + Phosphatidylglycerol (dihexadecanoyl, n-C16:0) [cytosol] => ADP [cytosol] + H+ [cytosol] + Phosphate [cytosol] + Phosphatidylglycerol (dihexadecanoyl, n-C16:0) [periplasm]. Phosphatidylglycerol transport via ABC system (n-C16:0, periplasm), encoded by WP_073081752.1 or WP_073084052.1.
- ATP [cytosol] + H2O [cytosol] + Phosphatidylglycerophosphate (dihexadec-9-enoyl, n-C16:1) [cytosol] => ADP [cytosol] + H+ [cytosol] + Phosphate [cytosol] + Phosphatidylglycerophosphate (dihexadec-9-enoyl, n-C16:1) [periplasm]. Phosphatidylglycerophosphate transport via ABC system (n-C16:1, periplasm), encoded by WP_073080270.1 or WP_073081752.1 or WP_073084052.1.
- ATP [cytosol] + H2O [cytosol] + Phosphatidylglycerophosphate (dioctadec-11-enoyl, n-C18:1) [cytosol] => ADP [cytosol] + H+ [cytosol] + Phosphate [cytosol] + Phosphatidylglycerophosphate (dioctadec-11-enoyl, n-C18:1) [periplasm]. Phosphatidylglycerophosphate transport via ABC system (n-C18:1, periplasm), encoded by WP_073080270.1 or WP_073081752.1 or WP_073084052.1.
- ATP [cytosol] + H2O [cytosol] + Protoheme [cytosol] => ADP [cytosol] + H+ [cytosol] + Phosphate [cytosol] + Protoheme [periplasm]. Protoheme transport via ABC system (periplasm) (EC 3.6.3.41), encoded by WP_073077541.1 and WP_073079180.1 and WP_073079565.1.
- H+ [periplasm] + L-Phenylalanine [periplasm] <=> H+ [cytosol] + L-Phenylalanine [cytosol]. L-phenylalanine reversible transport via proton symport (periplasm), encoded by WP_073079338.1.
- H2O [cytosol] + Diphosphate [cytosol] => 2 Phosphate [cytosol] + H+ [periplasm]. Inorganic diphosphatase (one proton translocation) (periplasm) (EC 3.6.1.1), encoded by WP_073079089.1.
- Sodium [periplasm] + Propionate (n-C3:0) [periplasm] => Sodium [cytosol] + Propionate (n-C3:0) [cytosol]. Na+/Propionate symporter (periplasm), encoded by WP_073086385.1.
- ATP [cytosol] + H2O [cytosol] + L-Prolinylglycine [periplasm] => ADP [cytosol] + H+ [cytosol] + Phosphate [cytosol] + L-Prolinylglycine [cytosol]. L-Prolinylglycine (Pro-Gly) transport via ABC system (periplasm), no gene assigned.
- H+ [periplasm] + L-Proline [periplasm] <=> H+ [cytosol] + L-Proline [cytosol]. L-proline reversible transport via proton symport (periplasm), encoded by WP_073083282.1.
- Sodium [periplasm] + L-Proline [periplasm] => Sodium [cytosol] + L-Proline [cytosol]. Na+/Proline-L symporter (periplasm), encoded by WP_073086385.1.
- H+ [periplasm] + L-Rhamnose [periplasm] => H+ [cytosol] + L-Rhamnose [cytosol]. L-rhamnose transport via proton symport (periplasm), encoded by WP_073079374.1.
- ATP [cytosol] + H2O [cytosol] + Salmochelin-S4 [cytosol] => ADP [cytosol] + H+ [cytosol] + Phosphate [cytosol] + Salmochelin-S4 [periplasm]. Salmochelin S4 transport via ABC system periplasm, encoded by WP_073084900.1 or WP_073087773.1.
- H+ [periplasm] + Shikimate [periplasm] => H+ [cytosol] + Shikimate [cytosol]. Shikimate transport in via proton symport (periplasm), encoded by WP_073078709.1 or WP_073079266.1.
- Phosphoenolpyruvate [cytosol] + D-Tagatose [periplasm] => Pyruvate [cytosol] + D-Tagatose-1-phosphate [cytosol]. D Tagatose transport via PEPPyr PTS periplasm, no gene assigned.
- D-tartrate [periplasm] <=> D-tartrate [cytosol]. D Tartrate facilitated transport periplasm, no gene assigned.
- 3 H+ [periplasm] + D-tartrate [periplasm] => 3 H+ [cytosol] + D-tartrate [cytosol]. D-tartrate transport via proton symport (3 H) (periplasm), encoded by WP_073080859.1.
- H+ [periplasm] + L-Tryptophan [periplasm] <=> H+ [cytosol] + L-Tryptophan [cytosol]. L-tryptophan reversible transport via proton symport (periplasm), encoded by WP_073079338.1.
- H+ [periplasm] + L-Tyrosine [periplasm] <=> H+ [cytosol] + L-Tyrosine [cytosol]. L-tyrosine reversible transport via proton symport (periplasm), encoded by WP_073079338.1.
- Urea [periplasm] <=> Urea [cytosol]. Urea transport via facilitate diffusion (periplasm), encoded by WP_073085549.1.
- H+ [periplasm] + D-Xylose [periplasm] => H+ [cytosol] + D-Xylose [cytosol]. D-xylose transport in via proton symport (periplasm), encoded by WP_073082839.1.
- L-Arabinose [periplasm] + H+ [periplasm] <=> L-Arabinose [cytosol] + H+ [cytosol]. L-arabinose transport via proton symport (periplasm), no gene assigned.
- L-Arabinose [cytosol] + H+ [periplasm] => H+ [cytosol] + L-Arabinose [periplasm]. L-arabinose transport via proton antiport (periplasm), encoded by WP_073086522.1.
- H+ [periplasm] + Arsenate [periplasm] <=> Arsenate [cytosol] + H+ [cytosol]. Arsenate reversible transport via symport (periplasm), encoded by WP_073078266.1.
- Arsenate [cytosol] + Sodium [periplasm] => Sodium [cytosol] + Arsenate [periplasm]. Arsenate transporter via sodium antiport (periplasm), encoded by WP_073085001.1.
- D-Carnitine [periplasm] + H+ [periplasm] <=> D-Carnitine [cytosol] + H+ [cytosol]. D-carnitine outward transport (H+ antiport), encoded by WP_073083282.1.
- D-Carnitine [cytosol] + L-Carnitine [periplasm] => L-Carnitine [cytosol] + D-Carnitine [periplasm]. L-carnitine/D-carnitine antiporter (periplasm), no gene assigned.
- H+ [cytosol] + Indole [cytosol] => H+ [periplasm] + Indole [periplasm]. Indole transport via proton symport, irreversible (periplasm), encoded by WP_073078972.1 or (WP_073078972.1 and WP_073087039.1) or (WP_073076969.1 and WP_073078972.1 and WP_073087039.1).
- H+ [periplasm] + Indole [periplasm] <=> H+ [cytosol] + Indole [cytosol]. Indole transport via proton symport, reversible (periplasm), no gene assigned.
- H+ [periplasm] + Melibiose [periplasm] => H+ [cytosol] + Melibiose [cytosol]. Melibiose transport in via symport (periplasm), no gene assigned.
- Melibiose [cytosol] + H+ [periplasm] => H+ [cytosol] + Melibiose [periplasm]. Melibiose transport in via antiport (periplasm), encoded by WP_073086522.1.
- Potassium [cytosol] + Ammonium [periplasm] => Ammonium [cytosol] + Potassium [periplasm]. Ammonium transport out via K+ antiport (periplasm), encoded by WP_073082116.1.
- Nickel [cytosol] + H+ [periplasm] + Potassium [periplasm] => H+ [cytosol] + Potassium [cytosol] + Nickel [periplasm]. Nickel transport out via antiport (periplasm), no gene assigned.

Subsystem: Transport, Inner Membrane